Flagellar assembly - Bacillus vallismortis
KEGG pathway bvm02040
Organism: Bacillus vallismortis (Prokaryotes > Bacteria > Bacilli > Bacillus)
Derived from the reference map by orthology, which does not show that the pathway is active here.
Class: Cellular Processes > Cell motility

Genes:
- B9C48_08185: flagellar hook-basal body complex protein FliE [K02408]
- B9C48_08190: flagellar M-ring protein FliF [K02409]
- B9C48_08195: flagellar motor switch protein FliG [K02410]
- B9C48_08200: flagellar assembly protein FliH [K02411]
- B9C48_08205: flagellum-specific ATP synthase FliI [K02412; EC 7.4.2.8]
- B9C48_08210: flagellar export protein FliJ [K02413]
- B9C48_08220: flagellar hook-length control protein FliK [K02414]
- B9C48_08240: flagellar basal body-associated protein FliL [K02415]
- B9C48_08245: flagellar motor switch protein FliM [K02416]
- B9C48_08250: flagellar motor switch phosphatase FliY [K02417]
- B9C48_08260: flagella biosynthesis protein FliZ [K02418]
- B9C48_08265: flagellar biosynthetic protein FliP [K02419]
- B9C48_08270: flagellar export apparatus protein FliQ [K02420]
- B9C48_08275: flagellar biosynthetic protein FliR [K02421]
- B9C48_08285: flagellar biosynthesis protein FlhA [K02400]
- B9C48_08280: flagellar biosynthesis protein FlhB [K02401]
- B9C48_08175: flagellar basal body rod protein FlgB [K02387]
- B9C48_08180: flagellar basal body rod protein FlgC [K02388]
- B9C48_08225: flagellar hook assembly protein FlgD [K02389]
- B9C48_08230: flagellar basal-body rod protein FlgF [K02390]
- B9C48_17225: flagellar biosynthesis protein FlgC [K02391]
- B9C48_17220: flagellar hook-basal body protein FlhP [K02392]
- B9C48_16710: flagellar hook-associated protein FlgK [K02396]
- B9C48_16705: flagellar hook-associated protein FlgL [K02397]
- B9C48_16685: flagellin [K02406]
- fliD (B9C48_16680): flagellar filament capping protein FliD [K02407]
- B9C48_16675: flagellar protein FliS [K02422]
- B9C48_16670: flagellar protein FliT [K02423]
- B9C48_06880: flagellar motor protein MotA [K02556]
- B9C48_13745: motility protein [K02556]
- B9C48_06875: flagellar motor protein MotB [K02557]
- B9C48_13740: flagellar motor protein MotS [K02557]
- B9C48_16720: flagellar biosynthesis anti-sigma factor FlgM [K02398]
- B9C48_11940: RNA polymerase sigma factor RpoD [K03086]
- B9C48_16135: RNA polymerase sigma-54 factor [K03092]
- B9C48_08325: FliA/WhiG family RNA polymerase sigma factor [K02405]
